Organism: Actinacidiphila guanduensis. Proteins placed by automatic annotation (unreviewed entries).

Member: N-acylneuraminate cytidylyltransferase (EC 2.7.7.43). Genes: SAMN05216259_109342 (A0A1H0JEM6)
  an N-acylneuraminate + CTP = a CMP-N-acyl-beta-neuraminate + diphosphate [RHEA:11344]

Pathway: N-acetylneuraminate metabolism (amino-sugar metabolism) in Actinacidiphila guanduensis.
